Organism: Glaciimonas soli. Proteins placed by automatic annotation (unreviewed entries).

Sub-pathway: IMP from 5-formamido-1-(5-phospho-D-ribosyl)imidazole-4-carboxamide
Step 1 of 1: IMP cyclohydrolase (EC 3.5.4.10); phosphoribosylaminoimidazolecarboxamide formyltransferase (EC 2.1.2.3). Genes: purH (GEV47_16465, A0A843YYD7)
  IMP + H2O = 5-formamido-1-(5-phospho-D-ribosyl)imidazole-4-carboxamide [RHEA:18445]
  (6R)-10-formyltetrahydrofolate + 5-amino-1-(5-phospho-beta-D-ribosyl)imidazole-4-carboxamide = 5-formamido-1-(5-phospho-D-ribosyl)imidazole-4-carboxamide + (6S)-5,6,7,8-tetrahydrofolate [RHEA:22192]

Sub-pathway: N(1)-(5-phospho-D-ribosyl)glycinamide from 5-phospho-alpha-D-ribose 1-diphosphate
Step 1 of 2: amidophosphoribosyltransferase (EC 2.4.2.14). Genes: purF (GEV47_01570, A0A843YJ26)
  5-phospho-beta-D-ribosylamine + L-glutamate + diphosphate = 5-phospho-alpha-D-ribose 1-diphosphate + L-glutamine + H2O [RHEA:14905]
Step 2 of 2: phosphoribosylamine--glycine ligase (EC 6.3.4.13). Genes: purD (GEV47_05605, A0A843YQA6)
  5-phospho-beta-D-ribosylamine + glycine + ATP = N(1)-(5-phospho-beta-D-ribosyl)glycinamide + ADP + phosphate + H(+) [RHEA:17453]

Sub-pathway: N(2)-formyl-N(1)-(5-phospho-D-ribosyl)glycinamide from N(1)-(5-phospho-D-ribosyl)glycinamide (10-formyl THF route)
Step 1 of 1: phosphoribosylglycinamide formyltransferase 1 (EC 2.1.2.2). Genes: purN (GEV47_15245, A0A843YXX0)
  N(1)-(5-phospho-beta-D-ribosyl)glycinamide + (6R)-10-formyltetrahydrofolate = N(2)-formyl-N(1)-(5-phospho-beta-D-ribosyl)glycinamide + (6S)-5,6,7,8-tetrahydrofolate + H(+) [RHEA:15053]

Sub-pathway: N(2)-formyl-N(1)-(5-phospho-D-ribosyl)glycinamide from N(1)-(5-phospho-D-ribosyl)glycinamide (formate route)
Step 1 of 1: phosphoribosylglycinamide formyltransferase 2 (EC 6.3.1.21). Genes: purT (GEV47_02635, A0A843YPW5)
  N(1)-(5-phospho-beta-D-ribosyl)glycinamide + formate + ATP = N(2)-formyl-N(1)-(5-phospho-beta-D-ribosyl)glycinamide + ADP + phosphate + H(+) [RHEA:24829]

Sub-pathway: 5-amino-1-(5-phospho-D-ribosyl)imidazole from N(2)-formyl-N(1)-(5-phospho-D-ribosyl)glycinamide
Step 1 of 2: phosphoribosylformylglycinamidine synthase (EC 6.3.5.3). Genes: purL (GEV47_03335, A0A843YQF0)
  N(2)-formyl-N(1)-(5-phospho-beta-D-ribosyl)glycinamide + L-glutamine + ATP + H2O = 2-formamido-N(1)-(5-O-phospho-beta-D-ribosyl)acetamidine + L-glutamate + ADP + phosphate + H(+) [RHEA:17129]
Step 2 of 2: phosphoribosylformylglycinamidine cyclo-ligase (EC 6.3.3.1). Genes: purM (GEV47_15845, A0A843YQV3)
  2-formamido-N(1)-(5-O-phospho-beta-D-ribosyl)acetamidine + ATP = 5-amino-1-(5-phospho-beta-D-ribosyl)imidazole + ADP + phosphate + H(+) [RHEA:23032]

Sub-pathway: 5-amino-1-(5-phospho-D-ribosyl)imidazole-4-carboxylate from 5-amino-1-(5-phospho-D-ribosyl)imidazole (N5-CAIR route)
Step 1 of 2: 5-(carboxyamino)imidazole ribonucleotide synthase (EC 6.3.4.18). Genes: purK (GEV47_14535, A0A843YW34)
  5-amino-1-(5-phospho-beta-D-ribosyl)imidazole + hydrogencarbonate + ATP = 5-carboxyamino-1-(5-phospho-D-ribosyl)imidazole + ADP + phosphate + 2 H(+) [RHEA:19317]
Step 2 of 2: 5-(carboxyamino)imidazole ribonucleotide mutase (EC 5.4.99.18). Genes: purE (GEV47_14540, A0A843YW39)
  5-carboxyamino-1-(5-phospho-D-ribosyl)imidazole + H(+) = 5-amino-1-(5-phospho-D-ribosyl)imidazole-4-carboxylate [RHEA:13193]

Sub-pathway: 5-amino-1-(5-phospho-D-ribosyl)imidazole-4-carboxamide from 5-amino-1-(5-phospho-D-ribosyl)imidazole-4-carboxylate
Step 1 of 2: phosphoribosylaminoimidazolesuccinocarboxamide synthase (EC 6.3.2.6). Genes: purC (GEV47_14545, A0A843YQT2)
  5-amino-1-(5-phospho-D-ribosyl)imidazole-4-carboxylate + L-aspartate + ATP = (2S)-2-[5-amino-1-(5-phospho-beta-D-ribosyl)imidazole-4-carboxamido]succinate + ADP + phosphate + 2 H(+) [RHEA:22628]
Step 2 of 2: adenylosuccinate lyase (EC 4.3.2.2). Genes: purB (GEV47_11840, A0A843YTN3)
  N(6)-(1,2-dicarboxyethyl)-AMP = fumarate + AMP [RHEA:16853]
  (2S)-2-[5-amino-1-(5-phospho-beta-D-ribosyl)imidazole-4-carboxamido]succinate = 5-amino-1-(5-phospho-beta-D-ribosyl)imidazole-4-carboxamide + fumarate [RHEA:23920]

Sub-pathway: formate from 10-formyl-5,6,7,8-tetrahydrofolate
Step 1 of 1: formyltetrahydrofolate deformylase (EC 3.5.1.10). Genes: purU (GEV47_04480, A0A843YRP9)
  (6R)-10-formyltetrahydrofolate + H2O = (6S)-5,6,7,8-tetrahydrofolate + formate + H(+) [RHEA:19833]

Pathway: IMP biosynthesis via de novo pathway (purine metabolism) in Glaciimonas soli.
